# Biosynthesis of various plant secondary metabolites - Flavobacterium acetivorans
KEGG pathway fav00999
Organism: Flavobacterium acetivorans (Prokaryotes > Bacteria > Bacteroidota > Flavobacterium)
Genes are placed on KEGG's reference pathway by orthology. The organism may not use every step.
Only part of this genome's gene assignments is listed here.
Class: Metabolism > Biosynthesis of other secondary metabolites

[Reactions]
L-Methionine => S-Adenosyl-L-methionine. Orthophosphate + Diphosphate + S-Adenosyl-L-methionine <=> ATP + L-Methionine + H2O (R00177, EC 2.5.1.6). Catalysed by S-adenosylmethionine synthetase: metK (LNP19_02570).
cis-beta-D-Glucosyl-2-hydroxycinnamate => cis-2-Hydroxycinnamate. cis-beta-D-Glucosyl-2-hydroxycinnamate + H2O <=> cis-2-Hydroxycinnamate + D-Glucose (R04998, EC 3.2.1.21). Catalysed by beta-glucosidase: bglX (LNP19_14670).
